Transport, extracellular in Nocardia tenerifensis NBRC 101015
Subsystem of EMBL GEMs Nocardia tenerifensis NBRC 101015, a genome-scale metabolic model of Nocardia tenerifensis NBRC 101015. It holds 43 reactions and 33 genes.
The model file names no subsystems; reactions are grouped by the subsystem or pathway that their identifiers have in BiGG, VMH, KEGG or MetaCyc, so a group may be only a fragment of its pathway.

1. 4 aminobutyrate reversible transport in via proton symport (ABUTt2r)
   4-Aminobutanoate [extracellular space] + H+ [extracellular space] <-> 4-Aminobutanoate [cytosol] + H+ [cytosol]
   Genes: WP_040739149.1

2. Acetoacetate transport via proton symport (ACACt2)
   Acetoacetate [extracellular space] + H+ [extracellular space] <-> Acetoacetate [cytosol] + H+ [cytosol]
   Genes: WP_040740454.1

3. Acetaldehyde reversible transport (ACALDt)
   Acetaldehyde [extracellular space] <-> Acetaldehyde [cytosol]
   Genes: none (spontaneous)

4. N-acetylneuraminate proton symport (ACNAMt2)
   N-Acetylneuraminate [extracellular space] + H+ [extracellular space] -> N-Acetylneuraminate [cytosol] + H+ [cytosol]
   Genes: WP_040735507.1 or WP_040737734.1

5. L alanine reversible transport via proton symport (ALAt2r)
   L-Alanine [extracellular space] + H+ [extracellular space] <-> L-Alanine [cytosol] + H+ [cytosol]
   Genes: WP_040732610.1 or WP_083895117.1

6. L arganine reversible transport via proton symport (ARGt2r)
   L-Arginine [extracellular space] + H+ [extracellular space] -> L-Arginine [cytosol] + H+ [cytosol]
   Genes: WP_051186727.1

7. ARGtiDF (ARGt5r)
   L-Arginine [extracellular space] <-> L-Arginine [cytosol]
   Genes: WP_040738809.1

8. Aspartate transport via proton symport (2 H) (ASPt2_2)
   L-Aspartate [extracellular space] + 2 H+ [extracellular space] -> L-Aspartate [cytosol] + 2 H+ [cytosol]
   Genes: WP_051187582.1

9. Butyrate transport via proton symport, reversible (BUTt2r)
   Butyrate (n-C4:0) [extracellular space] + H+ [extracellular space] <-> Butyrate (n-C4:0) [cytosol] + H+ [cytosol]
   Genes: WP_040740454.1

10. Benzoate transport (diffusion) (BZt)
   Benzoate [extracellular space] <-> Benzoate [cytosol]
   Genes: none (spontaneous)

11. CAATPS
   ATP [cytosol] + 2 Calcium [cytosol] + H2O [cytosol] -> ADP [cytosol] + Phosphate [cytosol] + 2 Calcium [extracellular space] + H+ [extracellular space]
   Genes: WP_051187884.1

12. CO2 transporter via diffusion (CO2t)
   CO2 [extracellular space] <-> CO2 [cytosol]
   Genes: none (spontaneous)

13. Deoxyadenosine transport in via proton symport (DADNt2)
   Deoxyadenosine [extracellular space] + H+ [extracellular space] -> Deoxyadenosine [cytosol] + H+ [cytosol]
   Genes: WP_040732661.1

14. Deoxyribose transport via ABC system (DRIBabc)
   ATP [cytosol] + H2O [cytosol] + Deoxyribose [extracellular space] -> ADP [cytosol] + H+ [cytosol] + Phosphate [cytosol] + Deoxyribose [cytosol]
   Genes: WP_040741548.1 and WP_040742374.1 and WP_040742431.1 and WP_085998379.1

15. Ethanolamine transport via diffusion  extracellular (ETHAt)
   Ethanolamine [extracellular space] <-> Ethanolamine [cytosol]

16. L-fucose transport via proton symport (FUCt)
   L-Fucose [extracellular space] + H+ [extracellular space] <-> L-Fucose [cytosol] + H+ [cytosol]

17. Fumarate transport via proton symport (2 H) (FUMt2_2)
   Fumarate [extracellular space] + 2 H+ [extracellular space] -> Fumarate [cytosol] + 2 H+ [cytosol]
   Genes: WP_051187582.1

18. D-glucose transport in via proton symport (GLCt2)
   D-Glucose [extracellular space] + H+ [extracellular space] -> D-Glucose [cytosol] + H+ [cytosol]
   Genes: WP_040734328.1

19. Glycine reversible transport via proton symport (GLYt2r)
   Glycine [extracellular space] + H+ [extracellular space] <-> Glycine [cytosol] + H+ [cytosol]
   Genes: WP_040734495.1

20. Guanosine transport in via proton symport (GSNt2)
   Guanosine [extracellular space] + H+ [extracellular space] -> Guanosine [cytosol] + H+ [cytosol]
   Genes: WP_040732661.1

21. Guanine reversible transport via proton symport (GUAt2r)
   Guanine [extracellular space] + H+ [extracellular space] -> Guanine [cytosol] + H+ [cytosol]
   Genes: WP_040732389.1 or WP_040741463.1

22. H2O transport via diffusion (H2Ot)
   H2O [extracellular space] <-> H2O [cytosol]
   Genes: WP_040732895.1 (can also be spontaneous)

23. H2St
   Hydrogen sulfide [extracellular space] <-> Hydrogen sulfide [cytosol]
   Genes: none (spontaneous)

24. Hypoxanthine reversible transport via proton symport (HXANt2r)
   H+ [extracellular space] + Hypoxanthine [extracellular space] -> H+ [cytosol] + Hypoxanthine [cytosol]
   Genes: WP_040732389.1 or WP_040741463.1

25. Potassium reversible transport  via proton symport (Kt2r)
   H+ [extracellular space] + Potassium [extracellular space] -> H+ [cytosol] + Potassium [cytosol]
   Genes: WP_040731103.1

26. Lactose transport via proton symport (LCTSt)
   H+ [extracellular space] + Lactose [extracellular space] <-> H+ [cytosol] + Lactose [cytosol]

27. L lactate reversible transport via proton symport (L_LACt2r)
   H+ [extracellular space] + L-Lactate [extracellular space] <-> H+ [cytosol] + L-Lactate [cytosol]
   Genes: WP_040739181.1

28. LYStiDF (LYSt5r)
   L-Lysine [extracellular space] <-> L-Lysine [cytosol]
   Genes: WP_040738809.1

29. Malate transport via proton symport (2 H) (MALt2_2)
   2 H+ [extracellular space] + L-Malate [extracellular space] -> 2 H+ [cytosol] + L-Malate [cytosol]
   Genes: WP_051187582.1

30. Methanol diffusion (MEOHt2)
   Methanol [extracellular space] <-> Methanol [cytosol]

31. Sodium proton antiporter  HNA is 11 (NAt3_1)
   Sodium [cytosol] + H+ [extracellular space] -> H+ [cytosol] + Sodium [extracellular space]
   Genes: WP_040730021.1 or WP_040732673.1 or WP_040739571.1 or WP_040739572.1 or WP_040739573.1 or WP_040740865.1

32. Ammonia reversible transport (NH4t)
   Ammonium [extracellular space] <-> Ammonium [cytosol]
   Genes: WP_085998250.1 (can also be spontaneous)

33. NO transport (diffusion) (NOt)
   Nitric oxide [extracellular space] <-> Nitric oxide [cytosol]

34. O2 transport  diffusion (O2t)
   O2 [extracellular space] <-> O2 [cytosol]
   Genes: none (spontaneous)

35. Ornithine transport via diffusion (ORNt)
   Ornithine [extracellular space] <-> Ornithine [cytosol]
   Genes: WP_040738809.1

36. Pantothenate reversible transport via proton symport (PNTOt2)
   H+ [extracellular space] + (R)-Pantothenate [extracellular space] <-> H+ [cytosol] + (R)-Pantothenate [cytosol]
   Genes: WP_040733524.1

37. L proline reversible transport via proton symport (PROt2r)
   H+ [extracellular space] + L-Proline [extracellular space] <-> H+ [cytosol] + L-Proline [cytosol]
   Genes: WP_040734495.1 or WP_040737734.1 or WP_040742408.1

38. Na+/Proline-L symporter (PROt4)
   Sodium [extracellular space] + L-Proline [extracellular space] -> Sodium [cytosol] + L-Proline [cytosol]
   Genes: WP_040742408.1

39. Pyruvate transport in via proton symport (PYRt2)
   H+ [extracellular space] + Pyruvate [extracellular space] <-> H+ [cytosol] + Pyruvate [cytosol]
   Genes: WP_040739181.1

40. Spermidine transport out via proton antiport (SPMDt3)
   Spermidine [cytosol] + H+ [extracellular space] -> H+ [cytosol] + Spermidine [extracellular space]
   Genes: WP_083894632.1

41. Succinate transport via proton symport (2 H) (SUCCt2_2)
   2 H+ [extracellular space] + Succinate [extracellular space] -> 2 H+ [cytosol] + Succinate [cytosol]
   Genes: WP_051187582.1

42. Succinate transport via proton symport (SUCCt2r)
   H+ [extracellular space] + Succinate [extracellular space] <-> H+ [cytosol] + Succinate [cytosol]
   Genes: WP_040738364.1 or WP_051187582.1

43. Xanthosine transport in via proton symport (XTSNt2)
   H+ [extracellular space] + Xanthosine [extracellular space] <-> H+ [cytosol] + Xanthosine [cytosol]
   Genes: WP_040732661.1

Genes: WP_040739149.1, WP_040740454.1, WP_040735507.1, WP_040737734.1, WP_040732610.1, WP_083895117.1, WP_051186727.1, WP_040738809.1, WP_051187582.1, WP_051187884.1, WP_040732661.1, WP_040741548.1, WP_040742374.1, WP_040742431.1, WP_085998379.1, WP_040734328.1, WP_040734495.1, WP_040732389.1, WP_040741463.1, WP_040732895.1, WP_040731103.1, WP_040739181.1, WP_040730021.1, WP_040732673.1, WP_040739571.1, WP_040739572.1, WP_040739573.1, WP_040740865.1, WP_085998250.1, WP_040733524.1, WP_040742408.1, WP_083894632.1, WP_040738364.1